Organism: Choiromyces venosus 120613-1. Proteins placed by automatic annotation (unreviewed entries).

Sub-pathway: L-homoserine from L-aspartate
Step 2 of 3: aspartate-semialdehyde dehydrogenase (EC 1.2.1.11). Genes: L873DRAFT_1788652 (A0A3N4JY64)
  L-aspartate 4-semialdehyde + phosphate + NADP(+) = 4-phospho-L-aspartate + NADPH + H(+) [RHEA:24284]
Step 3 of 3: homoserine dehydrogenase (EC 1.1.1.3). Genes: L873DRAFT_1760151 (A0A3N4K0A4)
  L-homoserine + NADP(+) = L-aspartate 4-semialdehyde + NADPH + H(+) [RHEA:15761]

Not placed at a step:
Other members. Genes: L873DRAFT_1815587 (A0A3N4J5M8)

Pathway: L-methionine biosynthesis via de novo pathway (amino-acid biosynthesis) in Choiromyces venosus 120613-1.
